XMP biosynthesis via salvage pathway in Bradyrhizobium rifense

Class: Purine metabolism. Proteins placed by automatic annotation (unreviewed entries).

Sub-pathway: XMP from xanthine
Step 1 of 1: xanthine phosphoribosyltransferase (EC 2.4.2.22); hypoxanthine phosphoribosyltransferase (EC 2.4.2.8). Genes: gpt (FXB40_16135, A0A5D3KIQ5)
  XMP + diphosphate = xanthine + 5-phospho-alpha-D-ribose 1-diphosphate [RHEA:10800]
  IMP + diphosphate = hypoxanthine + 5-phospho-alpha-D-ribose 1-diphosphate [RHEA:17973]
  GMP + diphosphate = guanine + 5-phospho-alpha-D-ribose 1-diphosphate [RHEA:25424]
